EMBL GEMs Mailhella massiliensis Marseille P3199: Purine and Pyrimidine Biosynthesis
Organism: Mailhella massiliensis Marseille P3199
24 reactions and 28 genes.
The model file names no subsystems; reactions are grouped by the subsystem or pathway that their identifiers have in BiGG, VMH, KEGG or MetaCyc, so a group may be only a fragment of its pathway.

1. Adenylosuccinate synthase, EC 6.3.4.4
   L-Aspartate + GTP + IMP => N6-(1,2-Dicarboxyethyl)-AMP + GDP + 2 H+ + Phosphate  (cytosol)
   Genes: WP_077072300.1

2. Adenylsuccinate lyase, EC 4.3.2.2
   N6-(1,2-Dicarboxyethyl)-AMP <=> AMP + Fumarate  (cytosol)
   Genes: WP_077071469.1

3. Adenylosuccinate lyase, EC 4.3.2.2
   (S)-2-[5-Amino-1-(5-phospho-D-ribosyl)imidazole-4-carboxamido]succinate <=> 5-Amino-1-(5-Phospho-D-ribosyl)imidazole-4-carboxamide + Fumarate  (cytosol)
   Genes: WP_077071469.1

4. Phosphoribosylaminoimidazolecarboxamide formyltransferase, EC 2.1.2.3
   10-Formyltetrahydrofolate + 5-Amino-1-(5-Phospho-D-ribosyl)imidazole-4-carboxamide <=> 5-Formamido-1-(5-phospho-D-ribosyl)imidazole-4-carboxamide + 5,6,7,8-Tetrahydrofolate  (cytosol)
   Genes: WP_077073685.1 or WP_077073750.1

5. IMP cyclohydrolase, EC 3.5.4.10
   H2O + IMP <=> 5-Formamido-1-(5-phospho-D-ribosyl)imidazole-4-carboxamide  (cytosol)
   Genes: WP_077073685.1 or WP_077073750.1

6. Phosphoribosylglycinamide formyltransferase, EC 2.1.2.2
   10-Formyltetrahydrofolate + N1-(5-Phospho-D-ribosyl)glycinamide <=> N2-Formyl-N1-(5-phospho-D-ribosyl)glycinamide + H+ + 5,6,7,8-Tetrahydrofolate  (cytosol)
   Genes: WP_077073714.1

7. Phosphoribosylformylglycinamidine synthase, EC 6.3.5.3
   ATP + N2-Formyl-N1-(5-phospho-D-ribosyl)glycinamide + L-Glutamine + H2O => ADP + 2-(Formamido)-N1-(5-phospho-D-ribosyl)acetamidine + L-Glutamate + H+ + Phosphate  (cytosol)
   Genes: WP_077071364.1

8. Phosphoribosylaminoimidazole synthase, EC 6.3.3.1
   ATP + 2-(Formamido)-N1-(5-phospho-D-ribosyl)acetamidine => ADP + 5-amino-1-(5-phospho-D-ribosyl)imidazole + 2 H+ + Phosphate  (cytosol)
   Genes: WP_077071363.1 or WP_077072357.1

9. Phosphoribosylaminoimidazole carboxylase, EC 6.3.4.18
   5-amino-1-(5-phospho-D-ribosyl)imidazole + ATP + Bicarbonate => 5-phosphoribosyl-5-carboxyaminoimidazole + ADP + H+ + Phosphate  (cytosol)
   Genes: WP_077072407.1

10. Phosphoribosylaminoimidazole carboxylase (mutase rxn), EC 5.4.99.18
   5-amino-1-(5-phospho-D-ribosyl)imidazole-4-carboxylate <=> 5-phosphoribosyl-5-carboxyaminoimidazole  (cytosol)
   Genes: WP_077072407.1 or WP_077074023.1

11. Aspartate carbamoyltransferase, EC 2.1.3.2
   L-Aspartate + Carbamoyl phosphate => N-Carbamoyl-L-aspartate + H+ + Phosphate  (cytosol)
   Genes: WP_077073159.1 and WP_077073160.1

12. Dihydroorotase, EC 3.5.2.3
   (S)-Dihydroorotate + H2O <=> N-Carbamoyl-L-aspartate + H+  (cytosol)
   Genes: WP_077073154.1

13. CTP synthase (glutamine), EC 6.3.4.2
   ATP + L-Glutamine + H2O + UTP => ADP + CTP + L-Glutamate + 2 H+ + Phosphate  (cytosol)
   Genes: WP_077071675.1

14. Dihydroorotic acid (menaquinone-8)
   (S)-Dihydroorotate + Menaquinone 8 => Menaquinol 8 + Orotate  (cytosol)
   Genes: WP_077071708.1 and WP_077071709.1

15. Orotate phosphoribosyltransferase, EC 2.4.2.10
   Orotidine 5'-phosphate + Diphosphate <=> Orotate + 5-Phospho-alpha-D-ribose 1-diphosphate  (cytosol)
   Genes: WP_077073158.1

16. Glutamine phosphoribosyldiphosphate amidotransferase, EC 2.4.2.14
   L-Glutamine + H2O + 5-Phospho-alpha-D-ribose 1-diphosphate => L-Glutamate + Diphosphate + 5-Phospho-beta-D-ribosylamine  (cytosol)
   Genes: WP_077071362.1 or WP_077073758.1

17. Phosphoribosylglycinamide synthase, EC 6.3.4.13
   ATP + Glycine + 5-Phospho-beta-D-ribosylamine <=> ADP + N1-(5-Phospho-D-ribosyl)glycinamide + H+ + Phosphate  (cytosol)
   Genes: WP_077074022.1

18. Dihydoorotic acid dehydrogenase  irreversible, EC 1.3.99.11
   (S)-Dihydroorotate + O2 => Hydrogen peroxide + Orotate  (cytosol)
   Genes: WP_077073155.1 and WP_077073156.1

19. IMP dehydrogenase, EC 1.1.1.205
   H2O + IMP + Nicotinamide adenine dinucleotide => H+ + Nicotinamide adenine dinucleotide - reduced + Xanthosine 5'-phosphate  (cytosol)
   Genes: WP_077071478.1

20. GMP synthase, EC 6.3.5.2
   ATP + Ammonium + Xanthosine 5'-phosphate => AMP + GMP + 2 H+ + Diphosphate  (cytosol)
   Genes: WP_077071479.1

21. Guanylate kinase  GMPdATP, EC 2.7.4.8
   DATP + GMP <=> DADP + GDP  (cytosol)
   Genes: WP_077072332.1

22. GMP synthase, EC 6.3.5.2
   ATP + L-Glutamine + H2O + Xanthosine 5'-phosphate => AMP + L-Glutamate + GMP + 2 H+ + Diphosphate  (cytosol)
   Genes: WP_077071479.1

23. Orotidine-5'-phosphate decarboxylase, EC 4.1.1.23
   H+ + Orotidine 5'-phosphate => CO2 + UMP  (cytosol)
   Genes: WP_077073157.1

24. Phosphoribosylaminoimidazolesuccinocarboxamide synthase, EC 6.3.2.6
   5-amino-1-(5-phospho-D-ribosyl)imidazole-4-carboxylate + L-Aspartate + ATP => (S)-2-[5-Amino-1-(5-phospho-D-ribosyl)imidazole-4-carboxamido]succinate + ADP + H+ + Phosphate  (cytosol)
   Genes: WP_077071361.1 or WP_077073213.1

Genes: WP_077071469.1, WP_077072300.1, WP_077073685.1, WP_077073750.1, WP_077072407.1, WP_077074023.1, WP_077073159.1, WP_077073160.1, WP_077071675.1, WP_077071708.1, WP_077071709.1, WP_077073155.1, WP_077073156.1, WP_077073154.1, WP_077073714.1, WP_077072332.1, WP_077071362.1, WP_077073758.1, WP_077071479.1, WP_077071478.1, WP_077073157.1, WP_077073158.1, WP_077074022.1, WP_077071363.1, WP_077072357.1, WP_077071361.1, WP_077073213.1, WP_077071364.1